L-leucine biosynthesis in Kribbella antiqua

Class: Amino-acid biosynthesis. Proteins placed by automatic annotation (unreviewed entries).

Sub-pathway: L-leucine from 3-methyl-2-oxobutanoate
Step 1 of 4: 2-isopropylmalate synthase (EC 2.3.3.13). Genes: leuA (EV646_109310, A0A4R2IQS9)
  3-methyl-2-oxobutanoate + acetyl-CoA + H2O = (2S)-2-isopropylmalate + CoA + H(+) [RHEA:21524]
Step 2 of 4: 3-isopropylmalate dehydratase (EC 4.2.1.33). Genes: leuC (EV646_11067, A0A4R2III0), leuD (EV646_11066, A0A4R2IJC0)
  (2R,3S)-3-isopropylmalate = (2S)-2-isopropylmalate [RHEA:32287]
Step 3 of 4: 3-isopropylmalate dehydrogenase (EC 1.1.1.85). Genes: leuB (EV646_110103, A0A4V2S3I0)
  (2R,3S)-3-isopropylmalate + NAD(+) = 4-methyl-2-oxopentanoate + CO2 + NADH [RHEA:32271]
Step 4 of 4: branched-chain-amino-acid transaminase (EC 2.6.1.42). Genes: EV646_110102 (A0A4R2IKH7)
  L-leucine + 2-oxoglutarate = 4-methyl-2-oxopentanoate + L-glutamate [RHEA:18321]
  L-valine + 2-oxoglutarate = 3-methyl-2-oxobutanoate + L-glutamate [RHEA:24813]
  L-isoleucine + 2-oxoglutarate = (S)-3-methyl-2-oxopentanoate + L-glutamate [RHEA:24801]
Step 4 of 4: branched-chain-amino-acid transaminase (EC 2.6.1.42). Genes: EV646_108206 (A0A4R2IKR0)
  L-isoleucine + 2-oxoglutarate = (S)-3-methyl-2-oxopentanoate + L-glutamate [RHEA:24801]
  L-leucine + 2-oxoglutarate = 4-methyl-2-oxopentanoate + L-glutamate [RHEA:18321]
  L-valine + 2-oxoglutarate = 3-methyl-2-oxobutanoate + L-glutamate [RHEA:24813]
